Organism: Streptomyces monashensis. Proteins placed by automatic annotation (unreviewed entries).

Sub-pathway: N-formimidoyl-L-glutamate from L-histidine
Step 1 of 3: histidine ammonia-lyase (EC 4.3.1.3). Genes: hutH (BIV23_14640, A0A1S2QFX9)
  L-histidine = trans-urocanate + NH4(+) [RHEA:21232]
Step 2 of 3: urocanate hydratase (EC 4.2.1.49). Genes: hutU (BIV23_04565, A0A1S2QNY7)
  4-imidazolone-5-propanoate = trans-urocanate + H2O [RHEA:13101]
Step 3 of 3: imidazolonepropionase (EC 3.5.2.7). Genes: hutI (BIV23_04580, A0A1S2QPK1)
  4-imidazolone-5-propanoate + H2O = N-formimidoyl-L-glutamate [RHEA:23660]

Pathway: L-histidine degradation into L-glutamate (amino-acid degradation) in Streptomyces monashensis.
